MapMan bin: RNA biosynthesis > RNA polymerase II-dependent transcription > transcription co-activation > MEDIATOR complex > head module > component MED22
Species: Durio zibethinus
Database: MapMan bin assignment (PLAZA 5.0)
Identifier: 15.3.4.4.1.8
Parent bin: RNA biosynthesis > RNA polymerase II-dependent transcription > transcription co-activation > MEDIATOR complex > head module

Genes assigned to this bin (1):
- Duzib116G0688
